A KEGG organism pathway
Organism: Nocardia cyriacigeorgica (Prokaryotes > Bacteria > Actinomycetota > Nocardia)
The steps and any description are KEGG's general ones. This genome's genes are matched to them by orthology.

## Genes
- uvrD (NOCYR_4261): ATP-dependent DNA helicase [K03657; EC 5.6.2.4]
- NOCYR_4266: putative DNA helicase [K03657; EC 5.6.2.4]
- pcrA (NOCYR_4765): ATP-dependent DNA helicase [K03657; EC 5.6.2.4]
- xseA (NOCYR_4559): Exodeoxyribonuclease 7 large subunit (Exodeoxyribonuclease VII large subunit) (Exonuclease VII large subunit) [K03601; EC 3.1.11.6]
- xseB (NOCYR_4560): Exodeoxyribonuclease 7 small subunit (Exodeoxyribonuclease VII small subunit) (Exonuclease VII small subunit) [K03602; EC 3.1.11.6]
- NOCYR_1315: Single-strand DNA binding protein (modular protein) [K03111]
- ssb (NOCYR_2860): Single-stranded DNA-binding protein (SSB) (Helix-destabilizing protein) [K03111]
- ssb (NOCYR_5471): single-strand DNA-binding protein [K03111]
- dnaE (NOCYR_1915): DNA polymerase III subunit alpha [K02337; EC 2.7.7.7]
- dnaN (NOCYR_0002): DNA polymerase III subunit beta [K02338; EC 2.7.7.7]
- NOCYR_1644: putative transcriptional regulator [K02338; EC 2.7.7.7]
- NOCYR_0264: putative DNA polymerase III gamma subunit [K02343; EC 2.7.7.7]
- NOCYR_1453: DNA polymerase III, delta subunit [K02340; EC 2.7.7.7]
- NOCYR_0362: putative DNA polymerase III subunit delta' [K02341; EC 2.7.7.7]
- polC (NOCYR_1774): DNA polymerase III epsilon subunit and related 3'-5' exonucleases [K02342; EC 2.7.7.7]
- NOCYR_1838: DNA-directed DNA polymerase [K02342; EC 2.7.7.7]
- ligA (NOCYR_3998): DNA ligase [K01972; EC 6.5.1.2]

This pathway is Mismatch repair - Nocardia cyriacigeorgica.
KEGG pathway ncy03430
Class: Genetic Information Processing > Replication and repair
